Methionine biosynthesis in Metamycoplasma hominis ATCC 23114

Genome GCF_000085865.1 (Mycoplasmota); 1 of 10 orthologous groups present.

- MetK, S-adenosylmethionine synthetase (COG0192; EC 2.5.1.6): MHO_RS02040 (WP_012855638.1, 382 aa)
Not found in this genome: ThrA (COG0460), MetA (COG1897), MetC (COG0626), MET2 (COG2021), MET17 (COG2873), MetE (COG0620), MetH1 (COG0646), MetH2 (COG1410), MetK2 (COG1812)
